Acetyl-CoA biosynthesis in Brevibacillus parabrevis

Class: Metabolic intermediate biosynthesis. Proteins placed by automatic annotation (unreviewed entries).

Sub-pathway: acetyl-CoA from acetate
Step 1 of 2: acetate kinase (EC 2.7.2.1). Genes: ackA1 (BPA01_20850, A0A4Y3PI87)
  acetate + ATP = acetyl phosphate + ADP [RHEA:11352]
